Organism: Aneurinibacillus soli. Proteins placed by automatic annotation (unreviewed entries).

Member: pyridoxal 5'-phosphate synthase (glutamine hydrolyzing) (EC 4.3.3.6). Genes: pdxS (CB4_00372, A0A0U5AR33)
  aldehydo-D-ribose 5-phosphate + D-glyceraldehyde 3-phosphate + L-glutamine = pyridoxal 5'-phosphate + L-glutamate + phosphate + 3 H2O + H(+) [RHEA:31507]
Member: pyridoxal 5'-phosphate synthase (glutamine hydrolyzing) (EC 4.3.3.6); glutaminase (EC 3.5.1.2). Genes: pdxT (CB4_00371, A0A0U4NB41)
  aldehydo-D-ribose 5-phosphate + D-glyceraldehyde 3-phosphate + L-glutamine = pyridoxal 5'-phosphate + L-glutamate + phosphate + 3 H2O + H(+) [RHEA:31507]
  L-glutamine + H2O = L-glutamate + NH4(+) [RHEA:15889]

Pathway: pyridoxal 5'-phosphate biosynthesis (cofactor biosynthesis) in Aneurinibacillus soli.
